A KEGG organism pathway
Organism: Phascolarctobacterium faecium (Prokaryotes > Bacteria > other Bacillota > Phascolarctobacterium)
Derived from the reference map by orthology, which does not show that the pathway is active here.

[Reactions]
* L-Tyrosine <=> 3-(4-Hydroxyphenyl)pyruvate. L-Tyrosine + 2-Oxoglutarate <=> 3-(4-Hydroxyphenyl)pyruvate + L-Glutamate (R00734, EC 2.6.1.1, 2.6.1.9). Catalysed by aspartate aminotransferase: aspC_1 (PFJ30894_01276), PFJ30894_01510; histidinol-phosphate aminotransferase: hisC2 (PFJ30894_00666).

This pathway is Tyrosine metabolism - Phascolarctobacterium faecium.
KEGG pathway pfac00350
Class: Metabolism > Amino acid metabolism
